Organism: Acinetobacter guerrae. Proteins placed by automatic annotation (unreviewed entries).

Sub-pathway: acetoacetate from (S)-3-hydroxy-3-methylglutaryl-CoA
Step 1 of 1: hydroxymethylglutaryl-CoA lyase (EC 4.1.3.4). Genes: D7V21_11280 (A0A3A8EF83)
  (3S)-3-hydroxy-3-methylglutaryl-CoA = acetoacetate + acetyl-CoA [RHEA:24404]

Pathway: (S)-3-hydroxy-3-methylglutaryl-CoA degradation (metabolic intermediate metabolism) in Acinetobacter guerrae.
